Organism: Chryseobacterium piscicola. Proteins placed by automatic annotation (unreviewed entries).

Member: tRNA-guanosine(34) preQ1 transglycosylase (EC 2.4.2.29). Genes: tgt (B0A70_04800, A0A1N7K8Z3)
  7-aminomethyl-7-carbaguanine + guanosine(34) in tRNA = 7-aminomethyl-7-carbaguanosine(34) in tRNA + guanine [RHEA:24104]
Member: S-adenosylmethionine:tRNA ribosyltransferase-isomerase (EC 2.4.99.17). Genes: queA (B0A70_12070, A0A1N7LS97)
  7-aminomethyl-7-carbaguanosine(34) in tRNA + S-adenosyl-L-methionine = epoxyqueuosine(34) in tRNA + adenine + L-methionine + 2 H(+) [RHEA:32155]
Member: epoxyqueuosine reductase (EC 1.17.99.6). Genes: queG (B0A70_01925, A0A1N7L9D0)
  epoxyqueuosine(34) in tRNA + AH2 = queuosine(34) in tRNA + A + H2O [RHEA:32159]

Pathway: tRNA-queuosine biosynthesis (trna modification) in Chryseobacterium piscicola.
